Gut microbiome atlas model msp_0565: Valine, leucine and isoleucine biosynthesis
Organism: unclassified Ruminococcaceae (metagenomic species pangenome msp_0565)
4 reactions.
The model file names no subsystems; reactions are grouped by the subsystem or pathway that their identifiers have in BiGG, VMH, KEGG or MetaCyc, so a group may be only a fragment of its pathway.

1. (R)-2-Methylmalate hydro-lyase (rxn02749), EC 4.2.1.35
   D-Citramalate <-> H2O + Citraconate  (cytosol)

2. rxn02751
   H2O + Citraconate <-> D-erythro-3-Methylmalate  (cytosol)

3. 2-Isopropylmalate hydro-lyase (rxn02789), EC 4.2.1.33
   2-Isopropylmalate <-> H2O + 2-Isopropylmaleate  (cytosol)

4. 3-Isopropylmalate hydro-lyase (rxn02811), EC 4.2.1.33
   3-Isopropylmalate <-> H2O + 2-Isopropylmaleate  (cytosol)